ECM-receptor interaction - Alosa sapidissima (American shad)
KEGG pathway asad04512
Organism: Alosa sapidissima (American shad) (Eukaryotes > Animals > Fishes > other Teleostei)
Derived from the reference map by orthology, which does not show that the pathway is active here.
Class: Environmental Information Processing > Signaling molecules and interaction

The extracellular matrix (ECM) consists of a complex mixture of structural and functional macromolecules and serves an important role in tissue and organ morphogenesis and in the maintenance of cell and tissue structure and function. Specific interactions between cells and the ECM are mediated by transmembrane molecules, mainly integrins and perhaps also proteoglycans, CD36, or other cell-surface-associated components. These interactions lead to a direct or indirect control of cellular activities such as adhesion, migration, differentiation, proliferation, and apoptosis. In addition, integrins function as mechanoreceptors and provide a force-transmitting physical link between the ECM and the cytoskeleton. Integrins are a family of glycosylated, heterodimeric transmembrane adhesion receptors that consist of noncovalently bound alpha- and beta-subunits.

## Interactions and regulation (reference wiring, genes placed by orthology)
* col1a2 group (col1a2, col1a1b, col1a1a, col2a1a, col2a1b, col4a3, col4a5, col4a6, col4a2, col4a1, col9a1b, col9a2, col9a3, col9a1a, 121720495 [COL6A], 121695338 [COL9A]) activates the complex of 121693343 [ITGB1] + itga1.
* lamc1 group (lamc1, lamb1b, lamb1a, lama1, lama2, lama5, lama4, lamb2l, lamb2, lamb3, lamb4, lamc2, 121679348 [LAMA3_5]) activates the complex of 121693343 [ITGB1] + itga1.
* col1a2 group activates 121693343 [ITGB1].
* lamc1 group activates 121693343 [ITGB1].
* 121694448 [FN1] activates the complex of itga8 + 121693343 [ITGB1].
* vtna/vtnb activates the complex of itga8 + 121693343 [ITGB1].
* tnc/tnr/121695224 [TN] activates the complex of itga8 + 121693343 [ITGB1].
* The complex of npnta/121690423 [NPNT] + frem1b group (frem1b, frem2b, frem1a, frem2a) + fras1 activates the complex of itga8 + 121693343 [ITGB1].
* vtna/vtnb activates itgav/121683783 [ITGAV].
* 121694448 [FN1] activates itgav/121683783 [ITGAV].
* vwf activates itgav/121683783 [ITGAV].
* col1a2 group activates sdc4.
* 121694448 [FN1] activates sdc4.
* chad activates 121693343 [ITGB1].
* lamc1 group activates the complex of itga3b/121704801 [ITGA3] + 121693343 [ITGB1].
* reln activates the complex of itga3b/121704801 [ITGA3] + 121693343 [ITGB1].
* thbs1b/121692911 [THBS1] activates the complex of itga3b/121704801 [ITGA3] + 121693343 [ITGB1].
* col1a2 group activates the complex of itga3b/121704801 [ITGA3] + 121693343 [ITGB1].
* tnc/tnr/121695224 [TN] activates the complex of itga9 + 121693343 [ITGB1].
* col1a2 group activates the complex of itga9 + 121693343 [ITGB1].
* lamc1 group activates the complex of itga9 + 121693343 [ITGB1].
* tnc/tnr/121695224 [TN] activates itgav/121683783 [ITGAV].
* thbs1b/121692911 [THBS1] activates itgav/121683783 [ITGAV].
* vtna/vtnb activates itga2b.
* 121694448 [FN1] activates itga2b.
* vwf activates itga2b.
* thbs1b/121692911 [THBS1] activates itga2b.
* thbs1b/121692911 [THBS1] activates sdc4.
* tnc/tnr/121695224 [TN] activates sdc4.
* lamc1 group activates sv2 group (sv2, sv2ba, sv2ca, sv2a, sv2bb).
* 121694448 [FN1] activates the complex of itga3b/121704801 [ITGA3] + 121693343 [ITGB1].
* 121694448 [FN1] activates the complex of itga4 + 121693343 [ITGB1].
* col1a2 group activates the complex of itga10 + 121693343 [ITGB1].
* col1a2 group activates the complex of itga11a/121723952 [ITGA11] + 121693343 [ITGB1].
* 121694448 [FN1] activates the complex of itgav/121683783 [ITGAV] + 121693343 [ITGB1].
* vtna/vtnb activates the complex of itgav/121683783 [ITGAV] + itgb5.
* 121694448 [FN1] activates the complex of itgb6 + itgav/121683783 [ITGAV].
* vwf activates the complex of gp9 + gp1bb + 121678453 [GP5].
* 121694448 [FN1] activates the complex of itga5/121707756 [ITGA5] + 121693343 [ITGB1].
* lamc1 group activates the complex of itga6a/121698320 [ITGA6] + 121693343 [ITGB1].
* vtna/vtnb activates the complex of itgav/121683783 [ITGAV] + 121693343 [ITGB1].
* tnc/tnr/121695224 [TN] activates the complex of itgb6 + itgav/121683783 [ITGAV].
* col1a2 group activates the complex of itgb8 + itgav/121683783 [ITGAV].
* 121694448 [FN1] activates the complex of itgb8 + itgav/121683783 [ITGAV].
* lamc1 group activates the complex of itgb8 + itgav/121683783 [ITGAV].
* lamc1 group activates dag1.
* agrn activates dag1.
* hspg2 activates dag1.
* lamc1 group activates the complex of itga7 + 121693343 [ITGB1].
* 121694448 [FN1] activates the complex of itga4 + 121713376 [ITGB7].
* vtna/vtnb activates the complex of itgb8 + itgav/121683783 [ITGAV].
* lamc1 group activates the complex of itgb4 + itga6a/121698320 [ITGA6].
* hmmr is linked to Hyaluronic acid via Hyaluronic acid.

## Genes
* vwf (121723516): von Willebrand factor [K03900]
* lamc1 (121718799): laminin, gamma 1 [K05635]
* lamb1b (121697576): laminin, beta 1 [K05636]
* lamb1a (121723907): laminin, beta 1 [K05636]
* lama1 (121688374): laminin, alpha 1/2 [K05637]
* lama2 (121712119): laminin, alpha 1/2 [K05637]
* 121694448: fibronectin 1 [K05717]
* 121693343: integrin beta 1 [K05719]
* col1a2 (121695225): collagen type I alpha [K06236]
* col1a1b (121699581): collagen type I alpha [K06236]
* col1a1a (121705000): collagen type I alpha [K06236]
* col4a3 (121684323): collagen type IV alpha [K06237]
* col4a5 (121689726): collagen type IV alpha [K06237]
* col4a6 (121689924): collagen type IV alpha [K06237]
* col4a2 (121704061): collagen type IV alpha [K06237]
* col4a1 (121704062): collagen type IV alpha [K06237]
* 121720495: collagen alpha-1(VI) chain-like [K06238]
* 121679348: laminin, alpha 3/5 [K06240]
* lama5 (121713035): laminin, alpha 3/5 [K06240]
* lama4 (121711222): laminin, alpha 4 [K06241]
* lamb2l (121713475): laminin, beta 2 [K06243]
* lamb2 (121713728): laminin, beta 2 [K06243]
* lamb3 (121707343): laminin, beta 3 [K06244]
* lamb4 (121723908): laminin, beta 4 [K06245]
* lamc2 (121718822): laminin, gamma 2 [K06246]
* chad (121700062): chondroadherin [K06248]
* reln (121724171): reelin [K06249; EC 3.4.21.-]
* vtna (121683405): vitronectin [K06251]
* vtnb (121709480): vitronectin [K06251]
* 121695224: tenascin [K06252]
* tnc (121715683): tenascin [K06252]
* tnr (121719301): tenascin [K06252]
* agrn (121714145): agrin [K06254]
* hspg2 (121713357): basement membrane-specific heparan sulfate proteoglycan core protein [K06255]
* sv2 (121693712): (RefSeq) synaptic vesicle glycoprotein 2C [K06258]
* sv2ba (121694236): (RefSeq) synaptic vesicle glycoprotein 2Ba [K06258]
* sv2ca (121714891): (RefSeq) synaptic vesicle glycoprotein 2Ca [K06258]
* sv2a (121721184): (RefSeq) synaptic vesicle glycoprotein 2A [K06258]
* sv2bb (121724321): (RefSeq) synaptic vesicle glycoprotein 2B [K06258]
* 121678453: platelet glycoprotein V [K06260]
* gp1bb (121715298): platelet glycoprotein Ib beta chain [K06262]
* gp9 (121714261): platelet glycoprotein IX [K06263]
* dag1 (121707437): dystroglycan 1 [K06265]
* hmmr (121694150): hyaluronan-mediated motility receptor [K06267]
* itga2b (121706071): integrin alpha 2B [K06476]
* itga1 (121680105): integrin alpha 1 [K06480]
* itga3b (121699604): integrin alpha 3 [K06482]
* 121704801: integrin alpha 3 [K06482]
* itga4 (121688097): integrin alpha 4 [K06483]
* 121707756: integrin alpha 5 [K06484]
* itga5 (121713500): integrin alpha 5 [K06484]
* 121698320: integrin alpha 6 [K06485]
* itga6a (121700781): integrin alpha 6 [K06485]
* 121683783: integrin alpha V [K06487]
* itgav (121688088): integrin alpha V [K06487]
* itgb4 (121705631): integrin beta 4 [K06525]
* itga7 (121707870): integrin alpha 7 [K06583]
* itga8 (121720049): integrin alpha 8 [K06584]
* itga9 (121684779): integrin alpha 9 [K06585]
* itga10 (121720118): integrin alpha 10 [K06586]
* itga11a (121682260): integrin alpha 11 [K06587]
* 121723952: integrin alpha 11 [K06587]
* itgb5 (121704066): integrin beta 5 [K06588]
* itgb6 (121698219): integrin beta 6 [K06589]
* 121713376: integrin beta 7 [K06590]
* itgb8 (121695808): integrin beta 8 [K06591]
* 121690423: nephronectin [K06824]
* npnta (121705071): nephronectin [K06824]
* col9a1b (121685844): collagen type IX alpha [K08131]
* 121695338: collagen type IX alpha [K08131]
* col9a2 (121696205): collagen type IX alpha [K08131]
* col9a3 (121713008): collagen type IX alpha [K08131]
* col9a1a (121718718): collagen type IX alpha [K08131]
* sdc4 (121706441): syndecan 4 [K16338]
* 121692911: thrombospondin 1 [K16857]
* thbs1b (121711691): thrombospondin 1 [K16857]
* col2a1a (121705110): collagen type II alpha [K19719]
* col2a1b (121707010): collagen type II alpha [K19719]
* fras1 (121715676): extracelluar matrix protein FRAS1 [K23379]
* frem1b (121677421): FRAS1-related extracelluar matrix protein 1/2 [K23380]
* frem2b (121684492): FRAS1-related extracelluar matrix protein 1/2 [K23380]
* frem1a (121689802): FRAS1-related extracelluar matrix protein 1/2 [K23380]
* frem2a (121708431): FRAS1-related extracelluar matrix protein 1/2 [K23380]
